A KEGG organism pathway
Organism: Novilysobacter luteus (Prokaryotes > Bacteria > other Gammaproteobacteria > Novilysobacter)
Genes are placed on KEGG's reference pathway by orthology. The organism may not use every step.

Reactions:
- 1D-myo-Inositol 3-phosphate => myo-Inositol. 1D-myo-Inositol 3-phosphate + H2O <=> myo-Inositol + Orthophosphate (R01187, EC 3.1.3.25). Catalysed by myo-inositol-1(or 4)-monophosphatase: suhB (LYB30171_00940).
- Inositol 1-phosphate => myo-Inositol. Inositol 1-phosphate + H2O <=> myo-Inositol + Orthophosphate (R01185, EC 3.1.3.25). Catalysed by myo-inositol-1(or 4)-monophosphatase: suhB.
- Glycerone phosphate => D-Glyceraldehyde 3-phosphate. D-Glyceraldehyde 3-phosphate <=> Glycerone phosphate (R01015, EC 5.3.1.1). Catalysed by triosephosphate isomerase (TIM): tpiA (LYB30171_01568).
- myo-Inositol 4-phosphate => myo-Inositol. myo-Inositol 4-phosphate + H2O <=> myo-Inositol + Orthophosphate (R01186, EC 3.1.3.25). Catalysed by myo-inositol-1(or 4)-monophosphatase: suhB.
- Phytic acid => D-myo-Inositol 1,2,4,5,6-pentakisphosphate. Phytic acid + H2O <=> D-myo-Inositol 1,2,4,5,6-pentakisphosphate + Orthophosphate (R03371, EC 3.1.3.8). Catalysed by 3-phytase: LYB30171_00759.

Name of this pathway: Inositol phosphate metabolism - Novilysobacter luteus
KEGG pathway llz00562
Class: Metabolism > Carbohydrate metabolism
